A KEGG organism pathway
Organism: Pseudalgibacter alginicilyticus (Prokaryotes > Bacteria > Bacteroidota > Pseudalgibacter)
Projected from a reference pathway through KEGG orthologs, so not all of it need apply to this organism.

Reactions:
* L-Methionine => S-Adenosyl-L-methionine. Orthophosphate + Diphosphate + S-Adenosyl-L-methionine <=> ATP + L-Methionine + H2O (R00177, EC 2.5.1.6). Catalysed by S-adenosylmethionine synthetase: APS56_08775.
* cis-beta-D-Glucosyl-2-hydroxycinnamate => cis-2-Hydroxycinnamate. cis-beta-D-Glucosyl-2-hydroxycinnamate + H2O <=> cis-2-Hydroxycinnamate + D-Glucose (R04998, EC 3.2.1.21). Catalysed by beta-glucosidase: APS56_02980, APS56_03015, APS56_05915, APS56_06025; beta-glucosidase: APS56_11145.

The pathway described above: Biosynthesis of various plant secondary metabolites - Pseudalgibacter alginicilyticus
KEGG pathway ahz00999
Class: Metabolism > Biosynthesis of other secondary metabolites
